MapMan bin: RNA biosynthesis > RNA polymerase II-dependent transcription > transcription initiation > TFIIh basal transcription factor complex > core module > component TFB5
Species: Cardamine hirsuta
Database: MapMan bin assignment (PLAZA 5.0)
Identifier: 15.3.3.5.1.7
Parent bin: RNA biosynthesis > RNA polymerase II-dependent transcription > transcription initiation > TFIIh basal transcription factor complex > core module

Genes assigned to this bin (2):
- CARHR012690
- CARHR048860
